IMP biosynthesis via salvage pathway in Enemella dayhoffiae

Class: Purine metabolism. Proteins placed by automatic annotation (unreviewed entries).

Sub-pathway: IMP from hypoxanthine
Step 1 of 1: hypoxanthine phosphoribosyltransferase (EC 2.4.2.8). Genes: hpt (CGZ93_04655, A0A255HAS9)
  GMP + diphosphate = guanine + 5-phospho-alpha-D-ribose 1-diphosphate [RHEA:25424]
  IMP + diphosphate = hypoxanthine + 5-phospho-alpha-D-ribose 1-diphosphate [RHEA:17973]
